Fructose and mannose metabolism in Demequina lutea NBRC 106155
Subsystem of EMBL GEMs Demequina lutea NBRC 106155, a genome-scale metabolic model of Demequina lutea NBRC 106155. It holds 3 reactions and 2 genes.
The model file names no subsystems; reactions are grouped by the subsystem or pathway that their identifiers have in BiGG, VMH, KEGG or MetaCyc, so a group may be only a fragment of its pathway.

reaction | equation | compartment | EC | gene rule | PMID
Mannose 1 phosphate guanylyltransferase | GTP + H+ + D-Mannose 1-phosphate => GDP-D-mannose + Diphosphate | cytosol | 2.7.7.13 | - | -
L-rhamnose transport via proton symport | H+ [extracellular space] + L-Rhamnose [extracellular space] => H+ [cytosol] + L-Rhamnose [cytosol] | several | - | - | -
D sorbitol dehydrogenase  D fructose producing | NAD+ + D-Sorbitol => D-Fructose + H+ + NADH | cytosol | 1.1.1.15 | WP_062075469.1 or WP_083971260.1 | -